L-valine biosynthesis in Jannaschia helgolandensis

Class: Amino-acid biosynthesis. Proteins placed by automatic annotation (unreviewed entries).

Sub-pathway: L-valine from pyruvate
Step 1 of 4: acetolactate synthase (EC 2.2.1.6). Genes: SAMN04488526_2065 (A0A1H7MVD3), SAMN04488526_2063 (A0A1H7MVH5)
  2 pyruvate + H(+) = (2S)-2-acetolactate + CO2 [RHEA:25249]
Step 2 of 4: ketol-acid reductoisomerase (NADP(+)) (EC 1.1.1.86); ketol-acid reductoisomerase [NAD(P)(+)] (EC 1.1.1.383). Genes: ilvC (SAMN04488526_3146, A0A1H7RUL6)
  (2R)-2,3-dihydroxy-3-methylbutanoate + NADP(+) = (2S)-2-acetolactate + NADPH + H(+) [RHEA:22068]
  (2R,3R)-2,3-dihydroxy-3-methylpentanoate + NADP(+) = (S)-2-ethyl-2-hydroxy-3-oxobutanoate + NADPH + H(+) [RHEA:13493]
Step 3 of 4: dihydroxy-acid dehydratase (EC 4.2.1.9). Genes: ilvD (SAMN04488526_0377, A0A1H7GD80)
  (2R,3R)-2,3-dihydroxy-3-methylpentanoate = (S)-3-methyl-2-oxopentanoate + H2O [RHEA:27694]
  (2R)-2,3-dihydroxy-3-methylbutanoate = 3-methyl-2-oxobutanoate + H2O [RHEA:24809]
Step 4 of 4: branched-chain-amino-acid transaminase (EC 2.6.1.42). Genes: ilvE (SAMN04488526_0270, A0A1H7FZT9)
  L-leucine + 2-oxoglutarate = 4-methyl-2-oxopentanoate + L-glutamate [RHEA:18321]
  L-isoleucine + 2-oxoglutarate = (S)-3-methyl-2-oxopentanoate + L-glutamate [RHEA:24801]
  L-valine + 2-oxoglutarate = 3-methyl-2-oxobutanoate + L-glutamate [RHEA:24813]
